Oxidative phosphorylation in Sphingobium chlorophenolicum L-1

Class: Energy metabolism. Proteins placed by automatic annotation (unreviewed entries).

Member: cytochrome-c oxidase (EC 7.1.1.9). Genes: Sphch_2456 (F6EYR2), Sphch_3401 (F6F3I4)
  4 Fe(II)-[cytochrome c] + O2 + 8 H(+)(in) = 4 Fe(III)-[cytochrome c] + 2 H2O + 4 H(+)(out) [RHEA:11436]
Other members. Genes: Sphch_3404 (F6F3I7)
